Phospholipid metabolism in Parahaemophilus pittmaniae

Class: Lipid metabolism. Proteins placed by automatic annotation (unreviewed entries).

Member: acyl phosphate:glycerol-3-phosphate acyltransferase (EC 2.3.1.275). Genes: plsY (NCTC13335_00281, A0A377IW01)
  an acyl phosphate + sn-glycerol 3-phosphate = a 1-acyl-sn-glycero-3-phosphate + phosphate [RHEA:34075]
Member: phosphate acyltransferase (EC 2.3.1.274). Genes: plsX (NCTC13335_00879, A0A377IXQ6)
  a fatty acyl-[ACP] + phosphate = an acyl phosphate + holo-[ACP] [RHEA:42292]
